Organism: Bradyrhizobium jicamae. Proteins placed by automatic annotation (unreviewed entries).

Member: glycerol-3-phosphate dehydrogenase [NAD(P)(+)] (EC 1.1.1.94); glycerol-3-phosphate dehydrogenase (NAD(+)) (EC 1.1.1.8). Genes: gpsA (CQ12_21585, A0A0R3LZZ9)
  sn-glycerol 3-phosphate + NAD(+) = dihydroxyacetone phosphate + NADH + H(+) [RHEA:11092]
  sn-glycerol 3-phosphate + NADP(+) = dihydroxyacetone phosphate + NADPH + H(+) [RHEA:11096]

Pathway: glycerophospholipid metabolism (membrane lipid metabolism) in Bradyrhizobium jicamae.
